Alanine and Aspartate Metabolism in Actinomyces suimastitidis DSM 15538
Subsystem of EMBL GEMs Actinomyces suimastitidis DSM 15538, a genome-scale metabolic model of Actinomyces suimastitidis DSM 15538. It holds 3 reactions and 3 genes.
The model file names no subsystems; reactions are grouped by the subsystem or pathway that their identifiers have in BiGG, VMH, KEGG or MetaCyc, so a group may be only a fragment of its pathway.

1. Alanine racemase, EC 5.1.1.1
   L-Alanine ⇌ D-Alanine  (cytosol)
   Genes: WP_026460496.1

2. L-aspartase, EC 4.3.1.1
   L-Aspartate → Fumarate + Ammonium  (cytosol)
   Genes: WP_026460160.1

3. Aspartate transaminase, EC 2.6.1.1
   2-Oxoglutarate + L-Aspartate ⇌ L-Glutamate + Oxaloacetate  (cytosol)
   Genes: WP_026459992.1

Genes: WP_026460496.1, WP_026460160.1, WP_026459992.1